Streptomycin biosynthesis - Skermanella cutis
KEGG pathway skt00521
Organism: Skermanella cutis (Prokaryotes > Bacteria > Alphaproteobacteria > Skermanella)
Derived from the reference map by orthology, which does not show that the pathway is active here.
Class: Metabolism > Biosynthesis of other secondary metabolites

[dTDP-L-Rha biosynthesis, Glc-1P => dTDP-L-Rha (module M00793, complete in this genome)]
(1) D-Glucose 1-phosphate => dTDP-glucose. dTTP + D-Glucose 1-phosphate <=> Diphosphate + dTDP-glucose (R02328, EC 2.7.7.24). Catalysed by glucose-1-phosphate thymidylyltransferase: rfbA (IGS68_18645), rfbA (IGS68_29965).
(2) dTDP-glucose => dTDP-4-oxo-6-deoxy-D-glucose. dTDP-glucose <=> dTDP-4-oxo-6-deoxy-D-glucose + H2O (R06513, EC 4.2.1.46). Catalysed by dTDP-glucose 4,6-dehydratase: rfbB (IGS68_03140).
(3) dTDP-4-oxo-6-deoxy-D-glucose <=> dTDP-4-dehydro-beta-L-rhamnose (R06514, EC 5.1.3.13). Catalysed by dTDP-4-dehydrorhamnose 3,5-epimerase: rfbC (IGS68_18655).
(4) dTDP-4-dehydro-beta-L-rhamnose => dTDP-L-rhamnose. dTDP-L-rhamnose + NADP+ <=> dTDP-4-dehydro-beta-L-rhamnose + NADPH + H+ (R02777, EC 1.1.1.133). Catalysed by dTDP-4-dehydrorhamnose reductase: rfbD (IGS68_03145), IGS68_29960.

[Further reactions]
* D-Glucose 1-phosphate <=> D-Glucose 6-phosphate (R08639, EC 5.4.2.2). Catalysed by phosphoglucomutase: IGS68_06085.
* D-Glucose 6-phosphate <=> 1D-myo-Inositol 3-phosphate (R07324, EC 5.5.1.4). Catalysed by myo-inositol-1-phosphate synthase: IGS68_04540, IGS68_09810.
* 1D-myo-Inositol 3-phosphate => myo-Inositol. 1D-myo-Inositol 3-phosphate + H2O <=> myo-Inositol + Orthophosphate (R01187, EC 3.1.3.25). Catalysed by myo-inositol-1(or 4)-monophosphatase: IGS68_04830, IGS68_07255.
* myo-Inositol => 2,4,6/3,5-Pentahydroxycyclohexanone. myo-Inositol + NAD+ <=> 2,4,6/3,5-Pentahydroxycyclohexanone + NADH + H+ (R01183, EC 1.1.1.18). Catalysed by myo-inositol 2-dehydrogenase / D-chiro-inositol 1-dehydrogenase: iolG (IGS68_10735).
* D-Glucose => D-Glucose 6-phosphate. ATP + D-Glucose <=> ADP + D-Glucose 6-phosphate (R00299, EC 2.7.1.2). Catalysed by glucokinase: IGS68_05070.

[Modules complete in this genome]
* dTDP-L-Rha biosynthesis, Glc-1P => dTDP-L-Rha (M00793)
